Integrated stress response (ISR) signaling pathway - Methyloraptor flagellatus
KEGG pathway mflg04156
Organism: Methyloraptor flagellatus (Prokaryotes > Bacteria > Alphaproteobacteria > Methyloraptor)
Derived from the reference map by orthology, which does not show that the pathway is active here.
Only part of this genome's gene assignments is listed here.
Class: Cellular Processes > Cell growth and death

Genes:
* dnaK (ABS361_17480): molecular chaperone DnaK [K04043]
* groL (ABS361_04000): chaperonin GroEL [K04077; EC 5.6.1.7]
* groL (ABS361_13930): chaperonin GroEL [K04077; EC 5.6.1.7]
* htpG (ABS361_18880): molecular chaperone HtpG [K04079]
